L-arginine biosynthesis in Alteromonas hispanica

Class: Amino-acid biosynthesis. Proteins placed by automatic annotation (unreviewed entries).

Sub-pathway: N(2)-acetyl-L-ornithine from L-glutamate
Step 1 of 4: amino-acid N-acetyltransferase (EC 2.3.1.1). Genes: argA (GTW09_15275, A0A6L9MY59)
  L-glutamate + acetyl-CoA = N-acetyl-L-glutamate + CoA + H(+) [RHEA:24292]
Step 2 of 4: acetylglutamate kinase (EC 2.7.2.8). Genes: argB (GTW09_15295, A0A6L9MXN5)
  N-acetyl-L-glutamate + ATP = N-acetyl-L-glutamyl 5-phosphate + ADP [RHEA:14629]
Step 3 of 4: N-acetyl-gamma-glutamyl-phosphate reductase (EC 1.2.1.38). Genes: argC (GTW09_15300, A0A6L9MXK3)
  N-acetyl-L-glutamate 5-semialdehyde + phosphate + NADP(+) = N-acetyl-L-glutamyl 5-phosphate + NADPH + H(+) [RHEA:21588]
Step 4 of 4: acetylornithine transaminase (EC 2.6.1.11). Genes: astC (GTW09_15160, A0A6L9MYE3)
  N(2)-acetyl-L-ornithine + 2-oxoglutarate = N-acetyl-L-glutamate 5-semialdehyde + L-glutamate [RHEA:18049]

Sub-pathway: carbamoyl phosphate from bicarbonate
Step 1 of 1: carbamoyl-phosphate synthase (glutamine-hydrolyzing) (EC 6.3.5.5). Genes: carA (GTW09_16715, A0A6L9MY32)
  hydrogencarbonate + L-glutamine + 2 ATP + H2O = carbamoyl phosphate + L-glutamate + 2 ADP + phosphate + 2 H(+) [RHEA:18633]
  L-glutamine + H2O = L-glutamate + NH4(+) [RHEA:15889]
Step 1 of 1: carbamoyl-phosphate synthase (glutamine-hydrolyzing) (EC 6.3.5.5); carbamoyl-phosphate synthase (ammonia) (EC 6.3.4.16). Genes: carB (GTW09_16720, A0A6L9MZL9)
  hydrogencarbonate + L-glutamine + 2 ATP + H2O = carbamoyl phosphate + L-glutamate + 2 ADP + phosphate + 2 H(+) [RHEA:18633]
  hydrogencarbonate + NH4(+) + 2 ATP = carbamoyl phosphate + 2 ADP + phosphate + 2 H(+) [RHEA:18029]

Sub-pathway: L-arginine from L-ornithine and carbamoyl phosphate
Step 2 of 3: argininosuccinate synthase (EC 6.3.4.5). Genes: argG (GTW09_15285, A0A6L9MY00)
  L-citrulline + L-aspartate + ATP = 2-(N(omega)-L-arginino)succinate + AMP + diphosphate + H(+) [RHEA:10932]
Step 3 of 3: argininosuccinate lyase (EC 4.3.2.1); amino-acid N-acetyltransferase (EC 2.3.1.1). Genes: argH (GTW09_15280, A0A6L9MX98)
  2-(N(omega)-L-arginino)succinate = fumarate + L-arginine [RHEA:24020]
  L-glutamate + acetyl-CoA = N-acetyl-L-glutamate + CoA + H(+) [RHEA:24292]

Not placed at a step:
Other members. Genes: argR (GTW09_14655, A0A6L9MXD2)
